Organism: Mus musculus (translated from human by orthology)

Regulation collected from pathway and interaction resources:
- Ar (Androgen receptor) regulates transcription of [this gene product] [HTRIdb; PMID 20610535]
- E2f1 (Transcription factor E2F1) regulates transcription of [this gene product] [HOCOMOCO, PAZAR, DoRothEA confidence C; PMID 21310950]
- E2f4 (Transcription factor E2F4) regulates transcription of [this gene product] [JASPAR, PAZAR, DoRothEA confidence C; PMID 21247883]
- Binding partners, no direction known: Cul4a [HINT, InnateDB; PMID 16949367, 30945288, 33961781, 21145461]; Ddb1 [DIP, HINT, HPRD, IntAct, Lit-BM-17; PMID 19966799, 16949367, 33961781, 35271311, 16964240]; Med23 [HPRD, SPIKE; PMID 12421765, 17145710]

Target: Wdtc1
Identifier: Q80ZK9
Protein name: WD and tetratricopeptide repeats protein 1